L-kynurenine degradation in Paracoccus homiensis

Class: Amino-acid degradation. Proteins placed by automatic annotation (unreviewed entries).

Sub-pathway: L-alanine and anthranilate from L-kynurenine
Step 1 of 1: kynureninase (EC 3.7.1.3). Genes: kynU (SAMN04489858_108130, A0A1I0GGX1)
  3-hydroxy-L-kynurenine + H2O = 3-hydroxyanthranilate + L-alanine + H(+) [RHEA:25143]
  L-kynurenine + H2O = anthranilate + L-alanine + H(+) [RHEA:16813]
